Riboflavin biosynthesis in Janthinobacterium agaricidamnosum NBRC 102515 = DSM 9628

Class: Cofactor biosynthesis. Proteins placed by automatic annotation (unreviewed entries).

Sub-pathway: 2-hydroxy-3-oxobutyl phosphate from D-ribulose 5-phosphate
Step 1 of 1: 3,4-dihydroxy-2-butanone-4-phosphate synthase (EC 4.1.99.12). Genes: ribB (GJA_573, W0V1L7), ribB (GJA_3241, W0V7K9)
  D-ribulose 5-phosphate = (2S)-2-hydroxy-3-oxobutyl phosphate + formate + H(+) [RHEA:18457]

Sub-pathway: 5-amino-6-(D-ribitylamino)uracil from GTP
Step 1 of 4: GTP cyclohydrolase II (EC 3.5.4.25). Genes: ribA (GJA_3315, W0V8N9)
  GTP + 4 H2O = 2,5-diamino-6-hydroxy-4-(5-phosphoribosylamino)-pyrimidine + formate + 2 phosphate + 3 H(+) [RHEA:23704]
Step 2 of 4: diaminohydroxyphosphoribosylaminopyrimidine deaminase (EC 3.5.4.26); 5-amino-6-(5-phosphoribosylamino)uracil reductase (EC 1.1.1.193). Genes: ribD (GJA_3810, W0V6G5)
  2,5-diamino-6-hydroxy-4-(5-phosphoribosylamino)-pyrimidine + H2O + H(+) = 5-amino-6-(5-phospho-D-ribosylamino)uracil + NH4(+) [RHEA:21868]
  5-amino-6-(5-phospho-D-ribitylamino)uracil + NADP(+) = 5-amino-6-(5-phospho-D-ribosylamino)uracil + NADPH + H(+) [RHEA:17845]

Sub-pathway: riboflavin from 2-hydroxy-3-oxobutyl phosphate and 5-amino-6-(D-ribitylamino)uracil
Step 1 of 2: 6,7-dimethyl-8-ribityllumazine synthase (EC 2.5.1.78). Genes: ribH (GJA_3799, W0VAM9)
  (2S)-2-hydroxy-3-oxobutyl phosphate + 5-amino-6-(D-ribitylamino)uracil = 6,7-dimethyl-8-(1-D-ribityl)lumazine + phosphate + 2 H2O + H(+) [RHEA:26152]
